N(7)-methylguanine-tRNA biosynthesis in Dyella psychrodurans

Class: tRNA modification. Proteins placed by automatic annotation (unreviewed entries).

Member: tRNA (guanine(46)-N(7))-methyltransferase (EC 2.1.1.33). Genes: trmB (DWU99_14070, A0A370X2B3)
  guanosine(46) in tRNA + S-adenosyl-L-methionine = N(7)-methylguanosine(46) in tRNA + S-adenosyl-L-homocysteine [RHEA:42708]
